One subsystem of Path2Models BMID000000141736, a genome-scale metabolic model of Sclerotinia sclerotiorum (strain ATCC 18683 / 1980 / Ss-1): 4 reactions and 4 genes.
The model assigns no subsystems; reactions are grouped by the KEGG pathway of their KEGG reaction, so a group may be only a fragment of its pathway. Arrows are two-way because the pipeline did not curate directions.

1. 3-hydroxy-3-(4-methylpent-3-en-1-yl)glutaryl-CoA acetate-lyase (7-methyl-3-oxooct-6-enoyl-CoA-forming), EC 4.1.3.26, 4.1.3.4
   4 H(+) + acetate + 7-methyl-3-oxooct-6-enoyl-CoA OK ⇌ 4 H(+) + 3-hydroxy-3-(4-methylpent-3-en-1-yl)glutaryl-CoA(5-)  (intracellular)
   Genes: SS1G_10681
   KEGG R08090

2. 7-methyl-3-oxo-6-octenoyl-CoA:acetyl-CoA C-acyltransferase, EC 2.3.1.-, 2.3.1.16
   CoA + 7-methyl-3-oxooct-6-enoyl-CoA OK ⇌ acetyl-CoA(4-) + 5-methylhex-4-enoyl-CoA  (intracellular)
   Genes: SS1G_00464 or SS1G_04381
   KEGG R08091

3. R08092, EC 1.3.99.-
   FADH2 + (2E)-5-methylhexa-2,4-dienoyl-CoA ⇌ 5-methylhex-4-enoyl-CoA + FAD  (intracellular)
   Genes: SS1G_14027
   KEGG R08092

4. 3-methylcrotonyl-CoA:acetyl-CoA C-acyltransferase, EC 2.3.1.16
   CoA + 5-methyl-3-oxo-4-hexenoyl-CoA ⇌ acetyl-CoA(4-) + 3-methylbut-2-enoyl-CoA  (intracellular)
   Genes: SS1G_00464 or SS1G_04381
   KEGG R08095

Genes: SS1G_10681, SS1G_00464, SS1G_04381, SS1G_14027

Subsystem: Geraniol degradation